Nucleotide excision repair - Stenotrophomonas rhizophila
KEGG pathway srh03420
Organism: Stenotrophomonas rhizophila (Prokaryotes > Bacteria > other Gammaproteobacteria > Stenotrophomonas)
Projected from a reference pathway through KEGG orthologs, so not all of it need apply to this organism.
Class: Genetic Information Processing > Replication and repair

Nucleotide excision repair (NER) is a mechanism to recognize and repair bulky DNA damage caused by compounds, environmental carcinogens, and exposure to UV-light. In humans hereditary defects in the NER pathway are linked to at least three diseases: xeroderma pigmentosum (XP), Cockayne syndrome (CS), and trichothiodystrophy (TTD). The repair of damaged DNA involves at least 30 polypeptides within two different sub-pathways of NER known as transcription-coupled repair (TCR-NER) and global genome repair (GGR-NER). TCR refers to the expedited repair of lesions located in the actively transcribed strand of genes by RNA polymerase II (RNAP II). In GGR-NER the first step of damage recognition involves XPC-hHR23B complex together with XPE complex (in prokaryotes, uvrAB complex). The following steps of GGR-NER and TCR-NER are similar.

Genes:
  BAY15_1323: transcription-repair coupling factor [K03723; EC 5.6.2.4]
  BAY15_1260: excinuclease ABC subunit A [K03701]
  BAY15_3365: excinuclease ABC subunit A [K03701]
  BAY15_1500: excinuclease ABC subunit B [K03702]
  BAY15_1508: excinuclease ABC subunit C [K03703]
  BAY15_0016: DNA helicase II [K03657; EC 5.6.2.4]
  BAY15_0008: DNA polymerase I [K02335; EC 2.7.7.7]
  BAY15_2331: NAD-dependent DNA ligase LigA [K01972; EC 6.5.1.2]
